Pathway: Fanconi anemia pathway - Nitrosopumilus sp. K4
KEGG pathway nip03460
Organism: Nitrosopumilus sp. K4 (Prokaryotes > Archaea > Nitrososphaerota > Nitrosopumilus)
Projected from a reference pathway through KEGG orthologs, so not all of it need apply to this organism.
Class: Genetic Information Processing > Replication and repair

The Fanconi anemia pathway is required for the efficient repair of damaged DNA, especially interstrand cross-links (ICLs). DNA ICL is directly recognized by FANCM and associated proteins, that recruit the FA core complex. The FA core complex monoubiquitinates FANCD2 and FANCI. The monoubiquitinated FANCD2/FANCI becomes an active form and interacts with a series of DNA repair proteins and facilitates downstream repair pathways. Fanconi anemia is caused by mutations in one of at least 13 FA genes and is characterized by congenital growth abnormalities, bone marrow failure and cancer predisposition.

## Genes
NsoK4_08690: recombinase RecA [K04482]
NsoK4_06220: heavy metal resistance protein CzcA [K10848; EC 3.1.-.-]
